A KEGG organism pathway
Organism: Streptomyces durmitorensis (Prokaryotes > Bacteria > Actinomycetota > Streptomyces)
Genes are placed on KEGG's reference pathway by orthology. The organism may not use every step.

Reaction sequence 1 (genes listed for only part of it):
1) L-Tyrosine <=> 3-(4-Hydroxyphenyl)pyruvate. L-Tyrosine + 2-Oxoglutarate <=> 3-(4-Hydroxyphenyl)pyruvate + L-Glutamate (R00734, EC 2.6.1.1, 2.6.1.9). Catalysed by aspartate aminotransferase: M4V62_18440; histidinol-phosphate aminotransferase: hisC (M4V62_21890), M4V62_30850, cobC (M4V62_32150).
2) 3-(4-Hydroxyphenyl)pyruvate => Homogentisate. 3-(4-Hydroxyphenyl)pyruvate + Oxygen <=> Homogentisate + CO2 (R02521, EC 1.13.11.27). Catalysed by 4-hydroxyphenylpyruvate dioxygenase: hppD (M4V62_26195).
3) Homogentisate => 4-Maleylacetoacetate. Homogentisate + Oxygen <=> 4-Maleylacetoacetate (R02519, EC 1.13.11.5). Catalysed by homogentisate 1,2-dioxygenase: hmgA (M4V62_33190).
4) 4-Maleylacetoacetate => 4-Fumarylacetoacetate. Reaction R03181. No gene is listed for this step.
5) 4-Fumarylacetoacetate => Acetoacetate + Fumarate. Acetoacetate + Fumarate <=> 4-Fumarylacetoacetate + H2O (R01364, EC 3.7.1.2). Catalysed by fumarylacetoacetase: fahA (M4V62_18715).

Further reactions:
* 3,4-Dihydroxyphenylacetate <=> 2-Hydroxy-5-carboxymethylmuconate semialdehyde. 3,4-Dihydroxyphenylacetate + Oxygen <=> 2-Hydroxy-5-carboxymethylmuconate semialdehyde (R03303, EC 1.13.11.15). Catalysed by 3,4-dihydroxyphenylacetate 2,3-dioxygenase: M4V62_28360.
* L-Tyrosine => 3,4-Dihydroxy-L-phenylalanine. L-Tyrosine + Oxygen <=> 3,4-Dihydroxy-L-phenylalanine + H2O (R00731, EC 1.14.18.1). Catalysed by tyrosinase: M4V62_16430.
* 5,6-Dihydroxyindole => Indole-5,6-quinone. 2 5,6-Dihydroxyindole + Oxygen <=> 2 Indole-5,6-quinone + 2 H2O (R04884, EC 1.14.18.1). Catalysed by tyrosinase: M4V62_16430.
* Tyramine => 4-Hydroxyphenylacetaldehyde. Tyramine + H2O + Oxygen <=> 4-Hydroxyphenylacetaldehyde + Ammonia + Hydrogen peroxide (R02382, EC 1.4.3.21). Catalysed by primary-amine oxidase: M4V62_10915.
* Maleylpyruvate <=> 3-Fumarylpyruvate (R03868, EC 5.2.1.4). Catalysed by maleylpyruvate isomerase: M4V62_31605.
* L-Tyrosine => Dopaquinone. 3,4-Dihydroxy-L-phenylalanine + L-Tyrosine + Oxygen <=> Dopaquinone + 3,4-Dihydroxy-L-phenylalanine + H2O (R02078, EC 1.14.18.1). Catalysed by tyrosinase: M4V62_16430.
* Succinate semialdehyde => Succinate. Succinate semialdehyde + NAD+ + H2O <=> Succinate + NADH + H+ (R00713, EC 1.2.1.16). Catalysed by succinate-semialdehyde dehydrogenase / glutarate-semialdehyde dehydrogenase: M4V62_02255, M4V62_17985.
* Succinate semialdehyde => Succinate. Succinate semialdehyde + NADP+ + H2O <=> Succinate + NADPH + H+ (R00714, EC 1.2.1.16, 1.2.1.79). Catalysed by succinate-semialdehyde dehydrogenase / glutarate-semialdehyde dehydrogenase: M4V62_02255, M4V62_17985.
* Dopamine => 3,4-Dihydroxyphenylacetaldehyde. Dopamine + H2O + Oxygen <=> 3,4-Dihydroxyphenylacetaldehyde + Ammonia + Hydrogen peroxide (R04300, EC 1.4.3.21). Catalysed by primary-amine oxidase: M4V62_10915.
* 3,4-Dihydroxyphenylethyleneglycol <=> 3,4-Dihydroxymandelaldehyde. 3,4-Dihydroxyphenylethyleneglycol + NAD+ <=> 3,4-Dihydroxymandelaldehyde + NADH + H+ (R04880, EC 1.1.1.1). Catalysed by S-(hydroxymethyl)glutathione dehydrogenase / alcohol dehydrogenase: M4V62_29385, M4V62_33225; acetaldehyde dehydrogenase / alcohol dehydrogenase: adhE (M4V62_32930); alcohol dehydrogenase, propanol-preferring: M4V62_05135.

Compounds on the reference map, across all species:
Pyruvate; Succinate; L-Tyrosine; Fumarate; Phenol; Acetoacetate; Succinate semialdehyde; 3,4-Dihydroxy-L-phenylalanine; Tyramine; Hydroquinone; Homogentisate; L-Noradrenaline; 2,5-Dihydroxybenzoate; 4-Hydroxyphenylacetate; L-Adrenaline; 4-Coumarate; Dopaquinone; 4-Maleylacetoacetate; 3,5-Diiodo-L-tyrosine; 4-Fumarylacetoacetate; 3,4-Dihydroxyphenylacetate; 3-(4-Hydroxyphenyl)pyruvate; Maleic acid; L-Dopachrome; Thyroxine; Rosmarinate; Maleylpyruvate; N-Methyltyramine; Triiodothyronine; 3-Fumarylpyruvate; 3-Iodo-L-tyrosine; 2-Oxohept-3-enedioate; 4-Chlorophenylacetate; Dopamine; 4-Hydroxyphenylacetaldehyde; (R)-3-(4-Hydroxyphenyl)lactate; 3,4-Dihydroxyphenylacetaldehyde; 3-(3,4-Dihydroxyphenyl)pyruvate; 5-Carboxy-2-oxohept-3-enedioate; 5,6-Dihydroxyindole-2-carboxylate; 5-Carboxymethyl-2-hydroxymuconate; 3-Amino-3-(4-hydroxyphenyl)propanoate; 2-Hydroxy-5-carboxymethylmuconate semialdehyde; 4-(L-Alanin-3-yl)-2-hydroxy-cis,cis-muconate 6-semialdehyde; 5-(L-Alanin-3-yl)-2-hydroxy-cis,cis-muconate 6-semialdehyde; 4-Hydroxyphenylacetyl-CoA; 2-Hydroxy-3-(4-hydroxyphenyl)propenoate; 3,4-Dihydroxyphenylethyleneglycol; 3,4-Dihydroxymandelaldehyde; 5,6-Dihydroxyindole; Indole-5,6-quinone; 3,4-Dihydroxymandelate; 3-Methoxy-4-hydroxyphenylacetaldehyde; Homovanillate; 3-Methoxy-4-hydroxyphenylglycolaldehyde; 3-Methoxy-4-hydroxymandelate; Gentisate aldehyde; 3-Methoxytyramine; L-Metanephrine; L-Normetanephrine; 3-Hydroxyphenylacetate; 3-Methoxy-4-hydroxyphenylethyleneglycol; 4-Hydroxyphenylacetylglutamic acid; p-Hydroxyphenylacetylglycine; 2-Hydroxyhepta-2,4-dienedioate; 2-Carboxy-2,3-dihydro-5,6-dihydroxyindole; 4-Hydroxyphenylethanol; Salidroside; Stizolobate; Stizolobinate; Hordenine; 2,4-Dihydroxyhept-2-enedioate; 3,4-Dihydroxyphenylpropanoate; Cysteinyldopa; Phaeomelanin; Eumelanin; 5,6-Indolequinone-2-carboxylic acid; (R)-3-(3,4-Dihydroxyphenyl)lactate

The pathway described above: Tyrosine metabolism - Streptomyces durmitorensis
KEGG pathway sdur00350
Class: Metabolism > Amino acid metabolism

Related pathways:
* Citrate cycle (TCA cycle); Phenylalanine metabolism; Phenylalanine, tyrosine and tryptophan biosynthesis; Pyruvate metabolism; Butanoate metabolism
